Organism: Rickenella mellea. Proteins placed by automatic annotation (unreviewed entries).

Member: deoxyhypusine monooxygenase (EC 1.14.99.29). Genes: LIA1 (BD410DRAFT_770632, A0A4Y7Q482)
  [eIF5A protein]-deoxyhypusine + AH2 + O2 = [eIF5A protein]-hypusine + A + H2O [RHEA:14101]

Pathway: eIF5A hypusination (protein modification) in Rickenella mellea.
